L-isoleucine biosynthesis in Ruoffia halotolerans

Class: Amino-acid biosynthesis. Proteins placed by automatic annotation (unreviewed entries).

Sub-pathway: L-isoleucine from 2-oxobutanoate
Step 4 of 4: branched-chain-amino-acid transaminase (EC 2.6.1.42). Genes: HW423_06000 (A0A839A5Q4)
  L-leucine + 2-oxoglutarate = 4-methyl-2-oxopentanoate + L-glutamate [RHEA:18321]
  L-valine + 2-oxoglutarate = 3-methyl-2-oxobutanoate + L-glutamate [RHEA:24813]
  L-isoleucine + 2-oxoglutarate = (S)-3-methyl-2-oxopentanoate + L-glutamate [RHEA:24801]
